Carbon fixation pathways in prokaryotes - Ehrlichia sp. JZT12
KEGG pathway ehj00720
Organism: Ehrlichia sp. JZT12 (Prokaryotes > Bacteria > Alphaproteobacteria > Ehrlichia)
Projected from a reference pathway through KEGG orthologs, so not all of it need apply to this organism.
Class: Metabolism > Energy metabolism

Carbon fixation is an important pathway for autotrophs living in various environments. Plants and cyanobacteria fix CO2 as organic compounds using solar energy mainly by the reductive pentose phosphate cycle (also called Calvin cycle, Calvin-Benson cycle, or Calvin-Benson-Bassham cycle). There are, at least, five additional carbon fixation pathways known to exist in autotrophic bacteria and archaea, which differ in reducing compounds, energy source, and oxygen sensitivity of enzymes. (i) The reductive citric acid cycle (Arnon-Buchanan cycle) is found in microaerophiles and anaerobes, such as green sulfur bacteria. In one complete turn of this cycle, four molecules of CO2 are fixed by the enzymes that are sensitive to oxygen, resulting in the production of one molecule of oxaloacetate, which is itself an intermediate of the cycle. (ii) The reductive acetyl-CoA pathway (Wood-Ljungdahl pathway) is found in strictly anaerobic bacteria and archaea (Proteobacteria, Planctomycetes, Spirochaetes, and Euryarchaeota), some of which are methane-forming. A bifunctional enzyme, carbon monoxide dehydrogenase/acetyl-CoA synthase, catalyzes the reactions from CO2 to CO and from CO2 to a methyl group, and then to generate acetyl-CoA. (iii) The 3-hydroxypropionate bicycle is found in some green non-sulphur bacteria of the family Chloroflexaceae. In one complete turn of this bicycle, three molecules of bicarbonate are converted into one molecule of pyruvate. In addition, this bicycle provides the secondary benefit of useful intermediates for biosynthesis: acetyl-CoA, glyoxylate, and succinyl-CoA. (iv) The hydroxypropionate-hydroxybutyrate cycle is found in aerobic Crenarchaeota, Acidianus, Metallosphaera, and Sulfolobales. Some of the intermediates and the carboxylation reactions are the same as in the 3-hydroxypropionate bicycle. One complete turn of this cycle generates two molecules of acetyl-CoA, one of which is reutilized in the the cycle and the other is removed for cell material biosynthesis. (v) The dicarboxylate-hydroxybutyrate cycle was named after its intermediates: succinate (a kind of dicarboxylate) and hydroxybutyrate. This cycle has been found only in Ignicoccus hospitals, a strictly anaerobic hyperthermophilic archaea. Recent genome study suggests that this cycle may exist in Desulfurococcales (to which Ignicoccus belongs) and Thermoproteales (a taxon close to the origin of archaea). The first half of the cycle, from acetyl-CoA to succinate-CoA, corresponds to the reductive citric acid cycle and the latter half of the cycle, from succinate-CoA to two molecules of acetyl-CoA, corresponds to the hydroxypropionate-hydroxybutyrate cycle.

Reactions:
- Succinate <=> Fumarate. Quinone + Succinate <=> Hydroquinone + Fumarate (R02164, EC 1.3.5.1). Catalysed by succinate dehydrogenase flavoprotein subunit: sdhA (K6025_04710); succinate dehydrogenase iron-sulfur subunit: K6025_04705; succinate dehydrogenase cytochrome b subunit: sdhC (K6025_01720); succinate dehydrogenase membrane anchor subunit: sdhD (K6025_01725).
- Fumarate <=> (S)-Malate. (S)-Malate <=> Fumarate + H2O (R01082, EC 4.2.1.2). Catalysed by fumarate hydratase, class II: fumC (K6025_04455).
- Pyruvate => Phosphoenolpyruvate. ATP + Pyruvate + Orthophosphate <=> AMP + Phosphoenolpyruvate + Diphosphate (R00206, EC 2.7.9.1). Catalysed by pyruvate, orthophosphate dikinase: ppdK (K6025_04640).
- Oxaloacetate => (S)-Malate. (S)-Malate + NAD+ <=> Oxaloacetate + NADH + H+ (R00342, EC 1.1.1.37). Catalysed by malate dehydrogenase: mdh (K6025_03140).
- Succinate => Succinyl-CoA. ATP + Succinate + CoA <=> ADP + Orthophosphate + Succinyl-CoA (R00405, EC 6.2.1.5). Catalysed by succinyl-CoA synthetase alpha subunit: sucD (K6025_01495); succinyl-CoA synthetase beta subunit: sucC (K6025_01500).
- Isocitrate => cis-Aconitate. Isocitrate <=> cis-Aconitate + H2O (R01900, EC 4.2.1.3). Catalysed by aconitate hydratase A / 2-methylisocitrate dehydratase: acnA (K6025_01320).
- cis-Aconitate => Citrate. Citrate <=> cis-Aconitate + H2O (R01325, EC 4.2.1.3). Catalysed by aconitate hydratase A / 2-methylisocitrate dehydratase: acnA.
- 10-Formyltetrahydrofolate => 5,10-Methenyltetrahydrofolate. 5,10-Methenyltetrahydrofolate + H2O <=> 10-Formyltetrahydrofolate + H+ (R01655, EC 3.5.4.9). Catalysed by methylenetetrahydrofolate dehydrogenase (NADP+) / methenyltetrahydrofolate cyclohydrolase: folD (K6025_04670).
- 5,10-Methenyltetrahydrofolate => 5,10-Methylenetetrahydrofolate. 5,10-Methylenetetrahydrofolate + NADP+ <=> 5,10-Methenyltetrahydrofolate + NADPH (R01220, EC 1.5.1.5). Catalysed by methylenetetrahydrofolate dehydrogenase (NADP+) / methenyltetrahydrofolate cyclohydrolase: folD.
